Threonine biosynthesis in Runella slithyformis DSM 19594

Genome GCF_000218895.1 (Bacteroidota); 3 of 3 orthologous groups present.

- ThrB, Homoserine kinase (COG0083; EC 2.7.1.39): RUNSL_RS14925 (WP_013928730.1, 311 aa)
  L-homoserine + ATP = O-phospho-L-homoserine + ADP + H(+)
- SrkA, Homoserine kinase (COG2334; EC 2.7.1.39): RUNSL_RS02815 (WP_013926331.1, 328 aa), RUNSL_RS18405 (WP_013929418.1, 348 aa)
  L-homoserine + ATP = O-phospho-L-homoserine + ADP + H(+)
- ThrC, Threonine synthase (COG0498; EC 4.2.3.1): RUNSL_RS00985 (WP_013925978.1, 433 aa)
  O-phospho-L-homoserine + H2O = L-threonine + phosphate
